Purine salvage in Veillonella parvula DSM 2008

Genome GCF_000024945.1 (Negativicutes); 3 of 5 orthologous groups present.

- XapA, Purine nucleoside phosphorylase (COG0005; EC 2.4.2.1): VPAR_RS04800 (WP_012864384.1, 264 aa)
  (1) a purine D-ribonucleoside + phosphate = a purine nucleobase + alpha-D-ribose 1-phosphate. (2) a purine 2'-deoxy-D-ribonucleoside + phosphate = a purine nucleobase + 2-deoxy-alpha-D-ribose 1-phosphate
- Apt, Adenine/guanine phosphoribosyltransferases (COG0503; EC 2.4.2.7): VPAR_RS01810 (WP_004693737.1, 191 aa), VPAR_RS03080 (WP_012864124.1, 272 aa)
  AMP + diphosphate = 5-phospho-alpha-D-ribose 1-diphosphate + adenine
- HptA, Hypoxanthine-guanine phosphoribosyltransferase (COG0634; EC 2.4.2.8): VPAR_RS02550 (WP_012864042.1, 181 aa)
  IMP + diphosphate = hypoxanthine + 5-phospho-alpha-D-ribose 1-diphosphate
Not found in this genome: DeoD (COG0813), Hpt1 (COG2236)
